Butanoate metabolism in Mycolicibacterium aubagnense
Subsystem of 319707.12 (emmamglass/ProbioticsAndWomensHealth), a genome-scale metabolic model of Mycolicibacterium aubagnense. It holds 9 reactions and 19 genes.
The model file names no subsystems; reactions are grouped by the subsystem or pathway that their identifiers have in BiGG, VMH, KEGG or MetaCyc, so a group may be only a fragment of its pathway.
Identifiers like dal:Dalk_4382 are KEGG genes, often of other species, which seem to stand in for this genome's matching genes.

1. RXN-8889, EC 2.8.3.-
   Acetyl-CoA + 4-Hydroxybutanoate ⇌ Acetate + 4-Hydroxybutyryl-CoA  (cytosol)
   Genes: dal:Dalk_4382 or bvc:CEP68_05000

2. (E)-Glutaconate CoA-transferase, EC 2.8.3.12
   (S)-2-Hydroxyglutarate + Acetyl-CoA ⇌ 2-Hydroxyglutaryl-CoA + Acetate  (cytosol)
   Genes: mgo:AFA91_10780 or sini:GT972_08450

3. (S,S)-Butane-2,3-diol:NAD+ oxidoreductase, EC 1.1.1.76
   (S,S)-2,3-Butanediol + NAD ⇌ NADH + H+ + ACTN  (cytosol)
   Genes: myn:MyAD_13075 or sesp:BN6_34180 or doe:DENOEST_2280 or mvq:MYVA_3599 or mtim:DIR46_04435 or mpq:ABA45_14380 or sphr:BSY17_3782 or mgi:Mflv_0124 or amyy:YIM_25895

4. Acetoin:NAD+ oxidoreductase, EC 1.1.1.-, 1.1.1.304, 1.1.1.5
   ACTN + NAD ⇌ DTYL + NADH + H+  (cytosol)
   Genes: myn:MyAD_13075 or sesp:BN6_34180 or doe:DENOEST_2280 or mvq:MYVA_3599 or mtim:DIR46_04435 or mpq:ABA45_14380 or sphr:BSY17_3782 or mgi:Mflv_0124 or amyy:YIM_25895

5. (R)-Acetoin:NAD+ oxidoreductase, EC 1.1.1.303
   (-)-acetoin + NAD ⇌ NADH + H+ + DTYL  (cytosol)
   Genes: myn:MyAD_13075 or mft:XA26_26550 or mpq:ABA45_14380 or mgi:Mflv_0124 or amyy:YIM_25895 or mva:Mvan_0788

6. (R,R)-Butane-2,3-diol:NAD+ oxidoreductase, EC 1.1.1.4
   BDOH + NAD ⇌ NADH + H+ + ACTN  (cytosol)
   Genes: myn:MyAD_13075 or mft:XA26_26550 or mpq:ABA45_14380 or mgi:Mflv_0124 or amyy:YIM_25895 or mva:Mvan_0788

7. butanal dehydrogenase, EC 1.2.1.10, 1.2.1.57, 1.2.1.87
   Butanal + NAD + CoA ⇌ NADH + H+ + Butyryl-CoA  (cytosol)
   Genes: mll:B1R94_19670 or mft:XA26_08860

8. Butanoyl-Coa:Phosphate Butanoyltransferase, EC 2.3.1.19
   Phosphate + Butyryl-CoA ⇌ Butanoylphosphate + CoA  (cytosol)
   Genes: gem:GM21_1110

9. (S)-2-Hydroxy-2-Methyl-3-Oxobutanoate Carboxy-Lyase, EC 4.1.1.5
   H+ + (2S)-2-hydroxy-2-methyl-3-oxobutanoate → CO2 + (-)-acetoin  (cytosol)
   Genes: mmae:MMARE11_14070